Organism: Sesamum indicum
Source: PlantRegMap
Method: promoter scan with the factor's binding motif, no further support

Genes with the motif in their promoter (199):
LOC105155263, LOC105155386, LOC105155407, LOC105155442, LOC105156033, LOC105156423, LOC105157207, LOC105157311, LOC105157404, LOC105157806, LOC105157815, LOC105157873, LOC105158187, LOC105158205, LOC105158469, LOC105158545, LOC105158556, LOC105158676, LOC105158777, LOC105158830, LOC105158845, LOC105158883, LOC105158922, LOC105159287, LOC105159353,
LOC105159507, LOC105159608, LOC105159772, LOC105160176, LOC105160372, LOC105160614, LOC105160831, LOC105160838, LOC105161135, LOC105161187, LOC105161466, LOC105161470, LOC105161585, LOC105161716, LOC105162038, LOC105162166, LOC105162178, LOC105162195, LOC105162202, LOC105162411, LOC105162741, LOC105163005, LOC105163165, LOC105163179, LOC105163303,
LOC105163348, LOC105163406, LOC105163523, LOC105163792, LOC105163857, LOC105164257, LOC105164501, LOC105164530, LOC105164675, LOC105164717, LOC105164727, LOC105164861, LOC105164919, LOC105164971, LOC105165080, LOC105165159, LOC105165271, LOC105165287, LOC105165385, LOC105165627, LOC105165651, LOC105166101, LOC105166317, LOC105166605, LOC105166618,
LOC105166886, LOC105167093, LOC105167231, LOC105167308, LOC105167315, LOC105167327, LOC105167386, LOC105167392, LOC105167450, LOC105167804, LOC105167809, LOC105167900, LOC105167908, LOC105167984, LOC105167998, LOC105168431, LOC105168542, LOC105168569, LOC105168602, LOC105168669, LOC105168810, LOC105169321, LOC105169460, LOC105169562, LOC105169679,
LOC105169823, LOC105170014, LOC105170025, LOC105170027, LOC105170200, LOC105170229, LOC105170411, LOC105170794, LOC105170862, LOC105170881, LOC105171334, LOC105171361, LOC105171816, LOC105171852, LOC105172003, LOC105172035, LOC105172120, LOC105172132, LOC105172664, LOC105172835, LOC105173006, LOC105173039, LOC105173105, LOC105173121, LOC105173220,
LOC105173332, LOC105173441, LOC105173528, LOC105173633, LOC105173673, LOC105173994, LOC105174188, LOC105174201, LOC105174421, LOC105174494, LOC105174587, LOC105174740, LOC105174852, LOC105174853, LOC105174882, LOC105175077, LOC105175325, LOC105175346, LOC105175416, LOC105175705, LOC105175706, LOC105175821, LOC105175868, LOC105175935, LOC105175986,
LOC105175993, LOC105176114, LOC105176186, LOC105176194, LOC105176269, LOC105176271, LOC105176323, LOC105176413, LOC105176646, LOC105176829, LOC105176873, LOC105176880, LOC105177147, LOC105177160, LOC105177288, LOC105177668, LOC105177742, LOC105177760, LOC105177957, LOC105177958, LOC105178083, LOC105178107, LOC105178178, LOC105178345, LOC105178347,
LOC105178448, LOC105178553, LOC105178632, LOC105178721, LOC105178768, LOC105178859, LOC105178930, LOC105179165, LOC105179292, LOC105179331, LOC105179368, LOC105179430, LOC105179440, LOC105179709, LOC105179814, LOC105179982, LOC105180004, LOC105180039, LOC105180080, LOC105180203, TRNAD-GUC, TRNAM-CAU, TRNAS-AGA, TRNAT-AGU

Regulon: LOC105179486 targets
